Organism: Halorhodospira halophila SL1. Proteins placed by automatic annotation (unreviewed entries).

Sub-pathway: L-ectoine from L-aspartate 4-semialdehyde
Step 1 of 3: diaminobutyrate--2-oxoglutarate transaminase (EC 2.6.1.76). Genes: Hhal_1733 (A1WXT5)
  L-2,4-diaminobutanoate + 2-oxoglutarate = L-aspartate 4-semialdehyde + L-glutamate [RHEA:11160]
Step 2 of 3: diaminobutyrate acetyltransferase (EC 2.3.1.178). Genes: ectA (Hhal_1732, A1WXT4)
  L-2,4-diaminobutanoate + acetyl-CoA = (2S)-4-acetamido-2-aminobutanoate + CoA + H(+) [RHEA:16901]
Step 3 of 3: ectoine synthase (EC 4.2.1.108). Genes: ectC (Hhal_1734, A1WXT6)
  (2S)-4-acetamido-2-aminobutanoate = L-ectoine + H2O [RHEA:17281]

Pathway: ectoine biosynthesis (amine and polyamine biosynthesis) in Halorhodospira halophila SL1.
